EMBL GEMs Chryseobacterium haifense DSM 19056: Exchange and demand reactions
Organism: Chryseobacterium haifense DSM 19056
129 reactions.

Boundary reactions, extracellular space, both ways: D-Glucose; H2O; 1,4-alpha-D-glucan; H+; L-Leucine; L-alanine-D-glutamate-meso-2,6-diaminoheptanedioate; 4-Aminobenzoate; 4-Hydroxybenzoate; Chloride; L-alanine-D-glutamate-meso-2,6-diaminoheptanedioate-D-alanine; L-Arabinose; Acetaldehyde; Acetate; Phosphate; Adenosine; Inosine; Ammonium; 2-Oxoglutarate; L-Malate; D-Alanyl-D-alanine; L-Cysteine; D-Alanine; L-Glutamine; L-Threonine; L-Arginine; Cys-Gly; Maltose; Amylose (n=300 repeat units, alpha-1,4-glc); N-Acetyl-D-glucosamine(anhydrous)N-Acetylmuramic acid; D Arabinose; Fe3+; Ornithine; L-Aspartate; Arsenite; Arsenate; Potassium; Cellobiose; Methanol; Butyrate (n-C4:0); Calcium; Citrate; Magnesium; Mn2+; Co2+; Zinc; Succinate; Formate; Oxalate; CO2; Cu2+; Cu+; O2; L-Glutamate; Cytidine; Deoxyadenosine; Deoxyinosine; Deoxycytidine; Deoxyguanosine; Deoxyribose; Deoxyuridine; Phosphoethanolamine KDO(2)-lipid (A); Ethanolamine; Ethanol; H2; Fe2+; Fumarate; D-Glucose 1-phosphate; Sn-Glycero-3-phosphoethanolamine; Alpha-D-Galactose 1-phosphate; D-Galactose; Galactitol; Reduced glutathione; D-Gluconate; D-Glucuronate; Glycolate; Glycogen (n=1500 repeat units) (glc alpha 1,4/6 glc); Glycerol; Guanosine; Oxidized glutathione; Hydrogen peroxide; Guanine; Hydrogen sulfide; Protoheme; L-Histidine; 4-Hydroxyphenylacetate; Hypoxanthine; Taurine; Isobutyrate; L-Isoleucine; Indole; KDO(2)-lipid IV(A); Lactose; L-alanine-D-glutamate; L-alanine-L-glutamate; Two linked disacharide pentapeptide murein units (uncrosslinked, middle of chain); Two disacharide linked murein units, pentapeptide crosslinked tetrapeptide (A2pm->D-ala) (middle of chain); Two disacharide linked murein units, pentapeptide corsslinked tripeptide (A2pm->A2pm) (middle of chain); Three linked disacharide pentapeptide murein units (uncrosslinked, middle of chain); Three disacharide linked murein units (pentapeptide crosslinked tetrapeptide (A2pm->D-ala) tetrapeptide corsslinked tetrapeptide (A2pm->D-ala)) (middle of chain); Melibiose; Undecaprenyl-diphospho-N-acetylmuramoyl-(N-acetylglucosamine)-L-ala-D-glu-meso-2,6-diaminopimeloyl-D-ala-D-ala; Undecaprenyl diphosphate; Nitrous oxide; Nitrite; Nitrate; Nitric oxide; Uridine; Undecaprenyl diphosphate galactose-rhamnose-mannose-abequose-acetyl; Phenylacetic acid; Propionate (n-C3:0); L-Prolinylglycine; Putrescine; Pyruvate; Sulfate; L-Valine; Raffinose; Spermidine; Urea; Sulfur; D-tartrate; Thiamin; Thymidine; Thymine; Toluene; Trehalose; Undecaprenyl phosphate; Xanthosine.
Boundary reactions, cytosol, leaves the system: 5'-deoxyribose; Lipoate (protein bound).